Agmatine biosynthesis in Cannabis sativa

Class: Amine and polyamine biosynthesis. Proteins placed by automatic annotation (unreviewed entries).

Sub-pathway: agmatine from L-arginine
Step 1 of 1: arginine decarboxylase (EC 4.1.1.19). Genes: G4B88_021938 (A0A7J6FXB5), G4B88_013244 (A0A7J6GZP0)
  L-arginine + H(+) = agmatine + CO2 [RHEA:17641]

Not placed at a step:
Other members. Genes: evm.TU.08.1733 (A0A7J6FXD2)
